Oxidative phosphorylation in Microvirgula aerodenitrificans

Class: Energy metabolism. Proteins placed by automatic annotation (unreviewed entries).

Member: cytochrome-c oxidase (EC 7.1.1.9). Genes: ctaD (DAI18_07735, A0A2S0P9B5), ccoN (DAI18_11145, A0A2S0PB19), ccoN (DAI18_12610, A0A2S0PBR4)
  4 Fe(II)-[cytochrome c] + O2 + 8 H(+)(in) = 4 Fe(III)-[cytochrome c] + 2 H2O + 4 H(+)(out) [RHEA:11436]
Other members. Genes: ccoP (DAI18_11160, A0A2S0PAX7)
